Pathway: Fructose and mannose metabolism - Methanococcoides orientis
KEGG pathway melo00051
Organism: Methanococcoides orientis (Prokaryotes > Archaea > Methanobacteriota > Methanococcoides)
The steps and any description are KEGG's general ones. This genome's genes are matched to them by orthology.
Class: Metabolism > Carbohydrate metabolism

## GDP-Man biosynthesis, Fru-6P => GDP-Man (module M01000, complete in this genome)
1) D-Fructose 6-phosphate <=> D-Mannose 6-phosphate. D-Mannose 6-phosphate <=> D-Fructose 6-phosphate (R00772, EC 5.3.1.8). Catalysed by mannose-1-phosphate guanylyltransferase / mannose-6-phosphate isomerase: J7W08_09535.
2) D-Mannose 6-phosphate <=> D-Mannose 1-phosphate (R01818, EC 5.4.2.8). Catalysed by phosphomannomutase / phosphoglucomutase: glmM (J7W08_11660).
3) D-Mannose 1-phosphate => GDP-mannose. GTP + D-Mannose 1-phosphate <=> Diphosphate + GDP-mannose (R00885, EC 2.7.7.13). Catalysed by mannose-1-phosphate guanylyltransferase: J7W08_00030; mannose-1-phosphate guanylyltransferase / mannose-6-phosphate isomerase: J7W08_09535.

## GDP-L-Fuc biosynthesis, GDP-Man => GDP-L-Fuc (module M01016, complete in this genome)
1) GDP-mannose => GDP-4-dehydro-6-deoxy-D-mannose. GDP-mannose <=> GDP-4-dehydro-6-deoxy-D-mannose + H2O (R00888, EC 4.2.1.47). Catalysed by GDPmannose 4,6-dehydratase: gmd (J7W08_09530).
2) GDP-4-dehydro-6-deoxy-D-mannose => GDP-L-fucose. GDP-L-fucose + NADP+ <=> GDP-4-dehydro-6-deoxy-D-mannose + NADPH + H+ (R05692, EC 1.1.1.271). Catalysed by GDP-L-fucose synthase: J7W08_09430.

## Further reactions
D-Fructose 1,6-bisphosphate => D-Fructose 6-phosphate. D-Fructose 1,6-bisphosphate + H2O <=> D-Fructose 6-phosphate + Orthophosphate (R00762, EC 3.1.3.11). Catalysed by fructose-1,6-bisphosphatase II: glpX (J7W08_08155).
D-Fructose 1,6-bisphosphate <=> D-Glyceraldehyde 3-phosphate. D-Fructose 1,6-bisphosphate <=> Glycerone phosphate + D-Glyceraldehyde 3-phosphate (R01068, EC 4.1.2.13). Catalysed by fructose-bisphosphate aldolase, class II: J7W08_11055; fructose-bisphosphate aldolase / 2-amino-3,7-dideoxy-D-threo-hept-6-ulosonate synthase: J7W08_05825, J7W08_11215.
D-Glyceraldehyde 3-phosphate <=> Glycerone phosphate (R01015, EC 5.3.1.1). Catalysed by triosephosphate isomerase (TIM): tpiA (J7W08_11185).
D-Fructose 1-phosphate <=> Glycerone phosphate + D-Glyceraldehyde (R02568, EC 4.1.2.13). Catalysed by fructose-bisphosphate aldolase, class II: J7W08_11055; fructose-bisphosphate aldolase / 2-amino-3,7-dideoxy-D-threo-hept-6-ulosonate synthase: J7W08_05825, J7W08_11215.
2-(alpha-D-Mannosyl)-3-phosphoglycerate => 2-O-(alpha-D-Mannosyl)-D-glycerate. 2-(alpha-D-Mannosyl)-3-phosphoglycerate + H2O <=> 2-O-(alpha-D-Mannosyl)-D-glycerate + Orthophosphate (R05790, EC 3.1.3.70). Catalysed by mannosyl-3-phosphoglycerate phosphatase: mpgP (J7W08_05535).
L-Fuculose 1-phosphate => (S)-Lactaldehyde + Glycerone phosphate. L-Fuculose 1-phosphate <=> Glycerone phosphate + (S)-Lactaldehyde (R02262, EC 4.1.2.17). Catalysed by L-fuculose-phosphate aldolase: J7W08_12060.

## Modules complete in this genome
GDP-L-Fuc biosynthesis, GDP-Man => GDP-L-Fuc (M01016)
GDP-Man biosynthesis, Fru-6P => GDP-Man (M01000)
